D-alanine biosynthesis in Kribbella antiqua

Class: Amino-acid biosynthesis. Proteins placed by automatic annotation (unreviewed entries).

Sub-pathway: D-alanine from L-alanine
Step 1 of 1: alanine racemase (EC 5.1.1.1). Genes: EV646_104560 (A0A4R2IWX6)
  L-alanine = D-alanine [RHEA:20249]
